Siroheme biosynthesis in Shimia marina

Class: Porphyrin-containing compound metabolism. Proteins placed by automatic annotation (unreviewed entries).

Other members. Genes: cysG (SHM7688_02636, A0A0P1FD64)
